FMN biosynthesis in Salinadaptatus halalkaliphilus

Class: Cofactor biosynthesis. Proteins placed by automatic annotation (unreviewed entries).

Sub-pathway: FMN from riboflavin (CTP route)
Step 1 of 1: CTP-dependent riboflavin kinase (EC 2.7.1.161). Genes: ribK (D8Y22_08135, A0A4V3VLC7)
  riboflavin + CTP = CDP + FMN + H(+) [RHEA:25021]
